Ribosome - Amylolactobacillus amylophilus
KEGG pathway lah03010
Organism: Amylolactobacillus amylophilus (Prokaryotes > Bacteria > Bacilli > Amylolactobacillus)
The steps and any description are KEGG's general ones. This genome's genes are matched to them by orthology.
Class: Genetic Information Processing > Translation

Genes:
  LA20533_07870: 30S ribosomal protein S1 [K02945]
  LA20533_00470: 30S ribosomal protein S2 [K02967]
  LA20533_02435: 30S ribosomal protein S3 [K02982]
  LA20533_07415: 30S ribosomal protein S4 [K02986]
  LA20533_02380: 30S ribosomal protein S5 [K02988]
  LA20533_04110: 30S ribosomal protein S6 [K02990]
  LA20533_02485: 30S ribosomal protein S7 [K02992]
  LA20533_02395: 30S ribosomal protein S8 [K02994]
  LA20533_02265: 30S ribosomal protein S9 [K02996]
  LA20533_02470: 30S ribosomal protein S10 [K02946]
  LA20533_02340: 30S ribosomal protein S11 [K02948]
  LA20533_02490: 30S ribosomal protein S12 [K02950]
  LA20533_02345: 30S ribosomal protein S13 [K02952]
  LA20533_01235: 30S ribosomal protein S14 [K02954]
  rpsN (LA20533_02400): 30S ribosomal protein S14 [K02954]
  LA20533_07710: 30S ribosomal protein S15 [K02956]
  LA20533_00585: 30S ribosomal protein S16 [K02959]
  LA20533_02420: 30S ribosomal protein S17 [K02961]
  LA20533_04100: 30S ribosomal protein S18 [K02963]
  LA20533_02445: 30S ribosomal protein S19 [K02965]
  LA20533_07705: 30S ribosomal protein S20 [K02968]
  LA20533_00125: 30S ribosomal protein S21 [K02970]
  LA20533_08305: 30S ribosomal protein S21 [K02970]
  LA20533_01875: 50S ribosomal protein L1 [K02863]
  LA20533_02450: 50S ribosomal protein L2 [K02886]
  LA20533_02465: 50S ribosomal protein L3 [K02906]
  LA20533_02460: 50S ribosomal protein L4 [K02926]
  LA20533_02405: 50S ribosomal protein L5 [K02931]
  LA20533_02390: 50S ribosomal protein L6 [K02933]
  LA20533_01855: 50S ribosomal protein L7/L12 [K02935]
  LA20533_04085: 50S ribosomal protein L9 [K02939]
  LA20533_01860: 50S ribosomal protein L10 [K02864]
  LA20533_01880: 50S ribosomal protein L11 [K02867]
  LA20533_02270: 50S ribosomal protein L13 [K02871]
  LA20533_02415: 50S ribosomal protein L14 [K02874]
  LA20533_02370: 50S ribosomal protein L15 [K02876]
  LA20533_02430: 50S ribosomal protein L16 [K02878]
  LA20533_02330: 50S ribosomal protein L17 [K02879]
  LA20533_02385: 50S ribosomal protein L18 [K02881]
  LA20533_00555: 50S ribosomal protein L19 [K02884]
  LA20533_01020: 50S ribosomal protein L20 [K02887]
  LA20533_00780: 50S ribosomal protein L21 [K02888]
  LA20533_02440: 50S ribosomal protein L22 [K02890]
  LA20533_02455: 50S ribosomal protein L23 [K02892]
  LA20533_02410: 50S ribosomal protein L24 [K02895]
  LA20533_00775: 50S ribosomal protein L27 [K02899]
  LA20533_00660: 50S ribosomal protein L28 [K02902]
  LA20533_02425: 50S ribosomal protein L29 [K02904]
  LA20533_02375: 50S ribosomal protein L30 [K02907]
  LA20533_02620: 50S ribosomal protein L31 [K02909]
  LA20533_07795: 50S ribosomal protein L32 [K02911]
  LA20533_02220: 50S ribosomal protein L33 [K02913]
  LA20533_01895: 50S ribosomal protein L33 [K02913]
  LA20533_00860: 50S ribosomal protein L33 [K02913]
  LA20533_04145: 50S ribosomal protein L34 [K02914]
  LA20533_01025: 50S ribosomal protein L35 [K02916]
  LA20533_02350: 50S ribosomal protein L36 [K02919]
  LA20533_01520: 16S ribosomal RNA [K01977]
  LA20533_04550: 16S ribosomal RNA [K01977]
  LA20533_01325: 16S ribosomal RNA [K01977]
  LA20533_05995: 16S ribosomal RNA [K01977]
  LA20533_01310: 23S ribosomal RNA [K01980]
  LA20533_04555: 23S ribosomal RNA [K01980]
  LA20533_06010: 23S ribosomal RNA [K01980]
  LA20533_01515: 23S ribosomal RNA [K01980]
  rrf (LA20533_01305): 5S ribosomal RNA [K01985]
  rrf (LA20533_04560): 5S ribosomal RNA [K01985]
  rrf (LA20533_06015): 5S ribosomal RNA [K01985]
  rrf (LA20533_01510): 5S ribosomal RNA [K01985]
